Ascorbate and aldarate metabolism - Panulirus ornatus (ornate spiny lobster)
KEGG pathway porn00053
Organism: Panulirus ornatus (ornate spiny lobster) (Eukaryotes > Animals > other Arthropods > Crustaceans)
The steps and any description are KEGG's general ones. This genome's genes are matched to them by orthology.
Only part of this genome's gene assignments is listed here.
Class: Metabolism > Carbohydrate metabolism

Ascorbate biosynthesis, animals, glucose-1P => ascorbate (module M00129, partly present)
1) D-Glucose 1-phosphate => UDP-glucose. UTP + D-Glucose 1-phosphate <=> Diphosphate + UDP-glucose (R00289, EC 2.7.7.9). Catalysed by UTP--glucose-1-phosphate uridylyltransferase: 139749844, 139759493.
2) UDP-glucose => UDP-glucuronate. UDP-glucose + H2O + 2 NAD+ <=> UDP-glucuronate + 2 NADH + 2 H+ (R00286, EC 1.1.1.22). Catalysed by UDPglucose 6-dehydrogenase: sgl (139759948).
3) UDP-glucuronate <=> beta-D-Glucuronoside. UDP-glucuronate + ROH <=> UDP + beta-D-Glucuronoside (R01383, EC 2.4.1.17). Catalysed by glucuronosyltransferase: 139760160, 139761727.
4) beta-D-Glucuronoside => D-Glucuronate. H2O + beta-D-Glucuronoside <=> D-Glucuronate + Alcohol (R01478, EC 3.2.1.31). Catalysed by beta-glucuronidase: 139759926.
5) D-Glucuronate <=> L-Gulonate. L-Gulonate + NADP+ <=> D-Glucuronate + NADPH + H+ (R01481, EC 1.1.1.2). Catalysed by alcohol dehydrogenase (NADP+): 139751901, 139752632, 139754220.
6) L-Gulonate <=> L-Gulono-1,4-lactone. Reaction R02933.
7) L-Gulono-1,4-lactone => Ascorbate. Reaction R03184 then R00647 or R10053.

UDP-GlcA biosynthesis, myo-inositol => GlcA => UDP-GlcA (module M00994, partly present)
1) myo-Inositol => D-Glucuronate. myo-Inositol + Oxygen <=> D-Glucuronate + H2O (R01184, EC 1.13.99.1). Catalysed by inositol oxygenase: Miox (139760653).
2) D-Glucuronate <=> D-Glucuronate 1-phosphate. ATP + D-Glucuronate <=> ADP + D-Glucuronate 1-phosphate (R01476, EC 2.7.1.43). Catalysed by glucuronokinase: 139754042.
3) D-Glucuronate 1-phosphate => UDP-glucuronate. Reaction R01381.

Further reactions
- UDP-glucuronate => D-Glucuronate. UDP-glucuronate + H2O <=> UDP + D-Glucuronate (R08615, EC 2.4.1.17). Catalysed by glucuronosyltransferase: 139760160, 139761727.
- D-Glucuronolactone <=> D-Glucarate. D-Glucuronolactone + NAD+ + 2 H2O <=> D-Glucarate + NADH + H+ (R02957, EC 1.2.1.3). Catalysed by aldehyde dehydrogenase (NAD+): 139764859, Aldh (139766035); aldehyde dehydrogenase family 9 member A1: 139759889; aldehyde dehydrogenase family 7 member A1: Aldh7A1 (139764604).
- 2,5-Dioxopentanoate <=> 2-Oxoglutarate. 2,5-Dioxopentanoate + NADP+ + H2O <=> 2-Oxoglutarate + NADPH + H+ (R00264, EC 1.2.1.3). Catalysed by aldehyde dehydrogenase (NAD+): 139764859, Aldh.
